EMBL GEMs Methylocystis bryophila S285: Aromatic Acid Breakdown
Organism: Methylocystis bryophila S285
3 reactions and 2 genes.
The model file names no subsystems; reactions are grouped by the subsystem or pathway that their identifiers have in BiGG, VMH, KEGG or MetaCyc, so a group may be only a fragment of its pathway.

1. HPA permease
   H+ [periplasm] + 3 Hydroxyphenylacetic acid [periplasm] => H+ [cytosol] + 3 Hydroxyphenylacetic acid [cytosol]
   Genes: WP_085770272.1

2. HPA monooxygenase, EC 1.14.14.9
   H+ + NADH + O2 + 3 Hydroxyphenylacetic acid => H2O + NAD+ + 3-4-Dihydroxyphenylacetate  (cytosol)

3. Phenylacetic acid transport via outer membrane porin
   Phenylacetic acid [extracellular space] <=> Phenylacetic acid [periplasm]
   Genes: WP_085770628.1